# Thiamine metabolism - Tunturiibacter gelidiferens
KEGG pathway tgi00730
Organism: Tunturiibacter gelidiferens (Prokaryotes > Bacteria > Acidobacteriota > Tunturiibacter)
The steps and any description are KEGG's general ones. This genome's genes are matched to them by orthology.
Only part of this genome's gene assignments is listed here.
Class: Metabolism > Metabolism of cofactors and vitamins

## Thiamine biosynthesis, archaea, AIR (+ NAD+) => TMP/TPP (module M00896, partly present)
(1) Glycine + NAD+ => ADP-5-ethyl-4-methylthiazole-2-carboxylate. Reaction R12026.
(2) ADP-5-ethyl-4-methylthiazole-2-carboxylate => 2-(2-Carboxy-4-methylthiazol-5-yl)ethyl phosphate. Reaction R10711.
(3) New starting compound: Aminoimidazole ribotide => 4-Amino-2-methyl-5-(phosphooxymethyl)pyrimidine. Aminoimidazole ribotide + S-Adenosyl-L-methionine <=> 4-Amino-2-methyl-5-(phosphooxymethyl)pyrimidine + 5'-Deoxyadenosine + L-Methionine + Formate + CO (R03472, EC 4.1.99.17). Catalysed by phosphomethylpyrimidine synthase: thiC (RBB81_19600).
(4) 4-Amino-2-methyl-5-(phosphooxymethyl)pyrimidine => 4-Amino-5-hydroxymethyl-2-methylpyrimidine diphosphate. ATP + 4-Amino-2-methyl-5-(phosphooxymethyl)pyrimidine <=> ADP + 4-Amino-5-hydroxymethyl-2-methylpyrimidine diphosphate (R04509, EC 2.7.4.7). Catalysed by hydroxymethylpyrimidine/phosphomethylpyrimidine kinase: thiD (RBB81_15915).
(5) 4-Amino-5-hydroxymethyl-2-methylpyrimidine diphosphate + 2-(2-Carboxy-4-methylthiazol-5-yl)ethyl phosphate => Thiamin monophosphate. Reaction R10712.
(6) Thiamin monophosphate => Thiamin diphosphate. ATP + Thiamin monophosphate <=> ADP + Thiamin diphosphate (R00617, EC 2.7.4.16). Catalysed by thiamine-monophosphate kinase: thiL (RBB81_20485).

## Further reactions
- 4-Amino-5-hydroxymethyl-2-methylpyrimidine => 4-Amino-2-methyl-5-(phosphooxymethyl)pyrimidine. ATP + 4-Amino-5-hydroxymethyl-2-methylpyrimidine <=> ADP + 4-Amino-2-methyl-5-(phosphooxymethyl)pyrimidine (R03471, EC 2.7.1.49). Catalysed by hydroxymethylpyrimidine/phosphomethylpyrimidine kinase: thiD.
- D-Glyceraldehyde 3-phosphate + Pyruvate => 1-Deoxy-D-xylulose 5-phosphate. Pyruvate + D-Glyceraldehyde 3-phosphate <=> 1-Deoxy-D-xylulose 5-phosphate + CO2 (R05636, EC 2.2.1.7). Catalysed by 1-deoxy-D-xylulose-5-phosphate synthase: dxs (RBB81_11060).
